Pathway: Selenocompound metabolism - Heterocephalus glaber (naked mole-rat)
KEGG pathway hgl00450
Organism: Heterocephalus glaber (naked mole-rat) (Eukaryotes > Animals > Mammals > Rodents)
The steps and any description are KEGG's general ones. This genome's genes are matched to them by orthology.
Class: Metabolism > Metabolism of other amino acids

Reactions
- L-Selenocysteine => L-Alanine + Hydrogen selenide. L-Selenocysteine + Reduced acceptor <=> Hydrogen selenide + L-Alanine + Acceptor (R03599, EC 4.4.1.16). Catalysed by selenocysteine lyase: Scly (101721471).
- Hydrogen selenide => Selenophosphoric acid. ATP + Hydrogen selenide + H2O <=> AMP + Selenophosphoric acid + Orthophosphate (R03595, EC 2.7.9.3). Catalysed by selenide, water dikinase: Sephs2 (101723283), Sephs1 (101707299).
- O-Phosphoseryl-tRNA(Sec) + Selenophosphoric acid => L-Selenocysteinyl-tRNA(Sec). O-Phosphoseryl-tRNA(Sec) + Selenophosphoric acid + H2O <=> L-Selenocysteinyl-tRNA(Sec) + 2 Orthophosphate (R08224, EC 2.9.1.2). Catalysed by O-phospho-L-seryl-tRNASec:L-selenocysteinyl-tRNA synthase: Sepsecs (101700995).
- Dimethyl selenide <=> Trimethylselenonium. S-Adenosyl-L-methionine + Dimethyl selenide <=> S-Adenosyl-L-homocysteine + Trimethylselenonium (R09370, EC 2.1.1.96). Catalysed by methyltransferase: 106008943, Inmt (101710622).
- Selenate => Adenylyl selenate. ATP + Selenate <=> Diphosphate + Adenylyl selenate (R04929, EC 2.7.7.4). Catalysed by 3'-phosphoadenosine 5'-phosphosulfate synthase: Papss2 (101712205), Papss1 (101714839).
- Se-Methyl-L-selenocysteine => Methaneselenol. Se-Methyl-L-selenocysteine + H2O <=> Pyruvate + Ammonia + Methaneselenol (R09366, EC 4.4.1.1, 4.4.1.13). Catalysed by kynurenine---oxoglutarate transaminase / cysteine-S-conjugate beta-lyase / glutamine---phenylpyruvate transaminase: Kyat3 (101701445), Ccbl1 (101714047); cystathionine gamma-lyase: Cth (101718068).
- Se-Methyl-L-selenocysteine => Methylselenopyruvate. Se-Methyl-L-selenocysteine + 4-Methylthio-2-oxobutanoic acid <=> Methylselenopyruvate + L-Methionine (R09373, EC 2.6.1.-). Catalysed by kynurenine---oxoglutarate transaminase / cysteine-S-conjugate beta-lyase / glutamine---phenylpyruvate transaminase: Kyat3, Ccbl1.
- L-Selenocystathionine => Selenohomocysteine. L-Selenocystathionine + H2O <=> Selenohomocysteine + Ammonia + Pyruvate (R04941, EC 4.4.1.13). Catalysed by kynurenine---oxoglutarate transaminase / cysteine-S-conjugate beta-lyase / glutamine---phenylpyruvate transaminase: Kyat3, Ccbl1.
- Selenohomocysteine => L-Selenomethionine. Selenohomocysteine + 5-Methyltetrahydropteroyltri-L-glutamate <=> L-Selenomethionine + Tetrahydropteroyltri-L-glutamate (R09365, EC 2.1.1.13). Catalysed by 5-methyltetrahydrofolate--homocysteine methyltransferase: Mtr (101720687).
- L-Selenomethionine => Methaneselenol. L-Selenomethionine + H2O <=> Methaneselenol + Ammonia + 2-Oxobutanoate (R04770, EC 4.4.1.1). Catalysed by cystathionine gamma-lyase: Cth.
- L-Selenomethionine => Selenomethionyl-tRNA(Met). ATP + L-Selenomethionine + tRNA(Met) <=> AMP + Diphosphate + Selenomethionyl-tRNA(Met) (R04773, EC 6.1.1.10). Catalysed by methionyl-tRNA synthetase: Mars1 (101715045), Mars2 (101703613).
- Selenite => Hydrogen selenide. Hydrogen selenide + 3 NADP+ + 3 H2O <=> Selenite + 3 NADPH + 5 H+ (R03596, EC 1.8.1.9). Catalysed by thioredoxin reductase (NADPH): Txnrd3 (101701885), Txnrd1 (101700382), Txnrd2 (101718079).
- L-Seryl-tRNA(Sec) => O-Phosphoseryl-tRNA(Sec). L-Seryl-tRNA(Sec) + ATP <=> O-Phosphoseryl-tRNA(Sec) + ADP (R08223, EC 2.7.1.164). Catalysed by O-phosphoseryl-tRNA(Sec) kinase: Pstk (101700708).
- Methylselenic acid => Methaneselenol. 2 NADPH + 2 H+ + Methylselenic acid <=> 2 NADP+ + 2 H2O + Methaneselenol (R09372, EC 1.8.1.9). Catalysed by thioredoxin reductase (NADPH): Txnrd3, Txnrd1, Txnrd2.

Compounds on the reference map, across all species
Protein; L-Alanine; Hydrogen selenide; Dimethyl selenide; Selenophosphoric acid; L-Selenomethionine; Selenomethionyl-tRNA(Met); Selenite; Adenylyl selenate; L-Selenocysteine; Se-Methyl-L-selenocysteine; Se-Methylselenomethionine; gamma-Glutamyl-Se-methylselenocysteine; Selenate; Selenohomocysteine; L-Selenocystathionine; Methaneselenol; L-Seryl-tRNA(Sec); L-Selenocysteinyl-tRNA(Sec); O-Phosphoseryl-tRNA(Sec); Selenodiglutathione; Glutathioselenol; Trimethylselenonium; 1-Methylseleno-N-acetyl-D-galactosamine; Methylselenic acid; Methylselenopyruvate; Methylselenocysteine Se-oxide
